Phosphatidylglycerol biosynthesis in Yersinia enterocolitica subsp. palearctica Y11

Class: Phospholipid metabolism. Proteins placed by automatic annotation (unreviewed entries).

Sub-pathway: phosphatidylglycerol from CDP-diacylglycerol
Step 2 of 2: phosphatidylglycerophosphatase (EC 3.1.3.27). Genes: Y11_20751 (A0A0H3NY95)
  a 1,2-diacyl-sn-glycero-3-phospho-(1'-sn-glycero-3'-phosphate) + H2O = a 1,2-diacyl-sn-glycero-3-phospho-(1'-sn-glycerol) + phosphate [RHEA:33751]
